Target: Nfil3
Organism: Rattus norvegicus (translated from human by orthology)
Identifier: Q6IMZ0
Protein name: Nuclear factor interleukin-3-regulated protein

Regulation collected from pathway and interaction resources:
- Nfil3 (Nuclear factor interleukin-3-regulated protein) activates Nfil3 [DOMINO, HINT, HPRD, IntAct, Lit-BM-17, SIGNOR; PMID 12805554, 20102225, 38382670, 23661758]
- Signalling regulators without a cited paper, each activates Nfil3: Pth [Wang]
- Nr3c1 induces transcription of Nfil3 [ExTRI, NTNU.Curated, SIGNOR; PMID 19805059, 23425966]
- A0A0G2JSI8 regulates transcription of Nfil3 [HTRIdb; PMID 20610535]
- Epas1 regulates transcription of Nfil3 [PAZAR; PMID 20061373]
- Foxp3 regulates transcription of Nfil3 [HTRIdb; PMID 20554955]
- Gata1 (Erythroid transcription factor) induces transcription of Nfil3 [ExTRI, NTNU.Curated; PMID 12023274]
- Myc (Myc proto-oncogene protein) induces transcription of Nfil3 [ARACNe-GTEx, DoRothEA-A, HTRI, HTRIdb, RegNetwork, TRED, DoRothEA confidence A; PMID 12747840]
- Binding partners, no direction known: A0A0G2K331 [HPRD, SPIKE; PMID 12805554, 16189514]; Amotl2 [HuRI, IntAct; PMID 21516116, 32296183]; Ddit3 [IntAct, SPIKE; PMID 20102225, 23661758, 16189514]; Dr1 [HPRD, SPIKE; PMID 8836190, 16189514]